MapMan bin: Lipid metabolism > fatty acid biosynthesis > acetyl-CoA generation > plastidial pyruvate kinase
Species: Lotus japonicus
Database: MapMan bin assignment (PLAZA 5.0)
Identifier: 5.1.2.1
Parent bin: Lipid metabolism > fatty acid biosynthesis > acetyl-CoA generation

Genes assigned to this bin (5):
- Lj2g0020709
- Lj5g0012996
- Lj5g0020856
- Lj5g0015685
- Lj2g0016955
